# Glycosaminoglycan biosynthesis - keratan sulfate - Labrus mixtus (cuckoo wrasse)
KEGG pathway lmix00533
Organism: Labrus mixtus (cuckoo wrasse) (Eukaryotes > Animals > Fishes > other Teleostei)
Projected from a reference pathway through KEGG orthologs, so not all of it need apply to this organism.
Class: Metabolism > Glycan biosynthesis and metabolism

Keratan sulfate (KS) is a glycosaminoglycan with the basic disaccharide unit of N-acetyllactosamine, Gal(b1-4)GlcNAc(b1-3), with sulfate esters at C-6 of GlcNAc and Gal residues. There are two types of KS distinguished by the protein linkage: type I for N-linked via the N-glycan core structure and type II for O-linked via the O-glycan core 2 structure.

## Genes
fut8b (132984825): (RefSeq) alpha-(1,6)-fucosyltransferase [K00717; EC 2.4.1.68]
b3gnt2b (132975599): (RefSeq) N-acetyllactosaminide beta-1,3-N-acetylglucosaminyltransferase 2 [K00741; EC 2.4.1.149]
si:dkey-160o24.3 (132982385): (RefSeq) N-acetyllactosaminide beta-1,3-N-acetylglucosaminyltransferase 2 [K00741; EC 2.4.1.149]
b3gnt2a (132982435): (RefSeq) N-acetyllactosaminide beta-1,3-N-acetylglucosaminyltransferase 2a [K00741; EC 2.4.1.149]
si:dkey-175m17.6 (132992513): (RefSeq) N-acetyllactosaminide beta-1,3-N-acetylglucosaminyltransferase 2 [K00741; EC 2.4.1.149]
132991183: CMP-N-acetylneuraminate-beta-galactosamide- alpha-2,3-sialyltransferase 1-like [K00780; EC 2.4.3.2, 2.4.3.4]
st3gal3a (132972035): (RefSeq) ST3 beta-galactoside alpha-2,3-sialyltransferase 3a isoform X1 [K00781; EC 2.4.3.6]
st3gal3b (132978941): (RefSeq) ST3 beta-galactoside alpha-2,3-sialyltransferase 3b isoform X1 [K00781; EC 2.4.3.6]
chst1 (132973107): (RefSeq) carbohydrate sulfotransferase 1 [K01022; EC 2.8.2.21]
si:ch73-62b13.1 (132973255): (RefSeq) carbohydrate sulfotransferase 1-like isoform X1 [K01022; EC 2.8.2.21]
132978827: carbohydrate sulfotransferase 1-like [K01022; EC 2.8.2.21]
st3gal2 (132973465): (RefSeq) CMP-N-acetylneuraminate-beta-galactosamide- alpha-2,3-sialyltransferase 2 [K03368; EC 2.4.3.2, 2.4.3.4]
chst2b (132994609): carbohydrate 6-sulfotransferase 2 [K04745; EC 2.8.2.-]
b4galt1l (132982264): (RefSeq) beta-1,4-galactosyltransferase 1 isoform X1 [K07966; EC 2.4.1.22, 2.4.1.90, 2.4.1.38, 2.4.1.-]
132994138: beta-1,4-galactosyltransferase 2-like [K07966; EC 2.4.1.22, 2.4.1.90, 2.4.1.38, 2.4.1.-]
132994367: beta-1,4-galactosyltransferase 2-like [K07966; EC 2.4.1.22, 2.4.1.90, 2.4.1.38, 2.4.1.-]
b4galt2 (132979317): (RefSeq) beta-1,4-galactosyltransferase 2 [K07967; EC 2.4.1.22, 2.4.1.90, 2.4.1.38, 2.4.1.-]
si:dkey-199f5.8 (132983652): (RefSeq) beta-1,4-galactosyltransferase 3 [K07968; EC 2.4.1.90, 2.4.1.38, 2.4.1.-]
b4galt3 (132989673): (RefSeq) beta-1,4-galactosyltransferase 3 isoform X1 [K07968; EC 2.4.1.90, 2.4.1.38, 2.4.1.-]
b4galt4 (132987828): (RefSeq) beta-1,4-galactosyltransferase 4 [K07969; EC 2.4.1.90, 2.4.1.275, 2.4.1.-]
b3gnt7 (132965861): beta-1,3-N-acetylglucosaminyltransferase 7 [K09664; EC 2.4.1.-]
b3gnt7l (132989516): beta-1,3-N-acetylglucosaminyltransferase 7 [K09664; EC 2.4.1.-]
